Organism: Romboutsia maritimum. Proteins placed by automatic annotation (unreviewed entries).

Member: tRNA-guanosine(34) preQ1 transglycosylase (EC 2.4.2.29). Genes: tgt (CHF27_010235, A0A371IRE4)
  7-aminomethyl-7-carbaguanine + guanosine(34) in tRNA = 7-aminomethyl-7-carbaguanosine(34) in tRNA + guanine [RHEA:24104]
Member: S-adenosylmethionine:tRNA ribosyltransferase-isomerase (EC 2.4.99.17). Genes: queA (CHF27_010245, A0A371IRE9)
  7-aminomethyl-7-carbaguanosine(34) in tRNA + S-adenosyl-L-methionine = epoxyqueuosine(34) in tRNA + adenine + L-methionine + 2 H(+) [RHEA:32155]

Pathway: tRNA-queuosine biosynthesis (trna modification) in Romboutsia maritimum.
